Betaine biosynthesis via choline pathway in Caballeronia catudaia

Class: Amine and polyamine biosynthesis. Proteins placed by automatic annotation (unreviewed entries).

Sub-pathway: betaine from betaine aldehyde
Step 1 of 1: betaine-aldehyde dehydrogenase (EC 1.2.1.8); choline dehydrogenase (EC 1.1.99.1). Genes: betA (AWB75_04552, A0A158C5K9)
  betaine aldehyde + NAD(+) + H2O = glycine betaine + NADH + 2 H(+) [RHEA:15305]
  choline + A = betaine aldehyde + AH2 [RHEA:17433]
Step 1 of 1: betaine-aldehyde dehydrogenase (EC 1.2.1.8). Genes: betB (AWB75_04553, A0A158C6N7)
  betaine aldehyde + NAD(+) + H2O = glycine betaine + NADH + 2 H(+) [RHEA:15305]
  betaine aldehyde + NADP(+) + H2O = glycine betaine + NADPH + 2 H(+) [RHEA:30067]

Not placed at a step:
Other members. Genes: betI (AWB75_04554, A0A158C5M3)
